Organism: Catenulispora acidiphila DSM 44928, genome GCF_000024025.1 (Actinomycetota); 4 of 4 orthologous groups of one pathway present.

- SerA, Phosphoglycerate dehydrogenase (COG0111; EC 1.1.1.95): CACI_RS00640 (WP_012784377.1, 340 aa), CACI_RS03080 (WP_012784855.1, 338 aa), CACI_RS07995 (WP_012785817.1, 338 aa), CACI_RS13375 (WP_012786892.1, 340 aa), CACI_RS18925 (WP_015792440.1, 336 aa), CACI_RS33305 (WP_015795296.1, 370 aa), CACI_RS33810 (WP_015795392.1, 318 aa), CACI_RS38500 (WP_015796340.1, 535 aa)
  (2R)-3-phosphoglycerate + NAD(+) = 3-phosphooxypyruvate + NADH + H(+)
- SerC, Phosphoserine aminotransferase (COG1932; EC 2.6.1.52): CACI_RS43455 (WP_015797329.1, 373 aa)
  (1) O-phospho-L-serine + 2-oxoglutarate = 3-phosphooxypyruvate + L-glutamate. (2) 4-(phosphooxy)-L-threonine + 2-oxoglutarate = (R)-3-hydroxy-2-oxo-4-phosphooxybutanoate + L-glutamate
- SerB, Phosphoserine phosphatase (COG0560; EC 3.1.3.3): CACI_RS00280 (WP_012784304.1, 281 aa), CACI_RS11500 (WP_012786521.1, 429 aa), CACI_RS41160 (WP_015796877.1, 266 aa)
  (1) O-phospho-L-serine + H2O = L-serine + phosphate. (2) O-phospho-D-serine + H2O = D-serine + phosphate
- GlyA, Glycine/serine hydroxymethyltransferase (COG0112; EC 2.1.2.1): CACI_RS08205 (WP_012785859.1, 420 aa)
  (6R)-5,10-methylene-5,6,7,8-tetrahydrofolate + glycine + H2O = (6S)-5,6,7,8-tetrahydrofolate + L-serine

Pathway or system: Serine biosynthesis.
